EMBL GEMs Rhodobacter vinaykumarii DSM 18714: Amino Acid Metabolism
Organism: Rhodobacter vinaykumarii DSM 18714
4 reactions and 4 genes.
The model file names no subsystems; reactions are grouped by the subsystem or pathway that their identifiers have in BiGG, VMH, KEGG or MetaCyc, so a group may be only a fragment of its pathway.

1. Carboxyspermidine dehydrogenase (CSPMDDH), EC 1.5.1.43
   L-Aspartate 4-semialdehyde + H+ + NADPH + Putrescine -> H2O + NADP+ + Carboxyspermidine  (cytosol)
   Genes: WP_076364395.1

2. Carboxynorspermidine decarboxylase (CSPMDDC), EC 4.1.1.96
   H+ + Carboxyspermidine -> CO2 + Spermidine  (cytosol)
   Genes: WP_076364393.1

3. Ornithine transacetylase (ORNTAC), EC 2.3.1.35
   N2-Acetyl-L-ornithine + L-Glutamate <-> N-Acetyl-L-glutamate + Ornithine  (cytosol)
   Genes: WP_076365999.1 or WP_083947590.1

4. Phosphoserine:homoserine phosphotransferase (STPT1)
   L-Homoserine + O-Phospho-L-serine -> O-Phospho-L-homoserine + L-Serine  (cytosol)